MapMan bin: Cell cycle organisation > organelle division > plastid division > FtsZ ring placement > assembly regulator (PARC6)
Species: Lonicera japonica
Database: MapMan bin assignment (PLAZA 5.0)
Identifier: 13.6.1.2.6
Parent bin: Cell cycle organisation > organelle division > plastid division > FtsZ ring placement

Genes assigned to this bin (1):
- Lj9A413T50
